# Cc07_g19520 targets

Organism: Coffea canephora
Source: PlantRegMap
Method: promoter scan with the factor's binding motif, no further support

Genes with the motif in their promoter (715):
Cc00_g00320, Cc00_g00410, Cc00_g00810, Cc00_g00880, Cc00_g01030, Cc00_g01150, Cc00_g01380, Cc00_g02320, Cc00_g02340, Cc00_g02540, Cc00_g02850, Cc00_g03090, Cc00_g03650, Cc00_g05780, Cc00_g06010, Cc00_g06120, Cc00_g07310, Cc00_g07580, Cc00_g08250, Cc00_g08810, Cc00_g08820, Cc00_g09440, Cc00_g09650, Cc00_g11420, Cc00_g11810,
Cc00_g11830, Cc00_g12440, Cc00_g12510, Cc00_g13250, Cc00_g13320, Cc00_g13750, Cc00_g14320, Cc00_g16010, Cc00_g16170, Cc00_g16200, Cc00_g16210, Cc00_g17520, Cc00_g17940, Cc00_g18690, Cc00_g18870, Cc00_g18920, Cc00_g19380, Cc00_g19940, Cc00_g20290, Cc00_g20800, Cc00_g22040, Cc00_g22240, Cc00_g22930, Cc00_g23210, Cc00_g23540,
Cc00_g23600, Cc00_g23770, Cc00_g23800, Cc00_g24140, Cc00_g24560, Cc00_g24570, Cc00_g24590, Cc00_g24860, Cc00_g26740, Cc00_g26750, Cc00_g26800, Cc00_g26830, Cc00_g26840, Cc00_g27700, Cc00_g28750, Cc00_g29580, Cc00_g30030, Cc00_g30810, Cc00_g31480, Cc00_g31490, Cc00_g32370, Cc00_g32500, Cc00_g32560, Cc00_g32930, Cc00_g33220,
Cc00_g33440, Cc00_g34090, Cc00_g34100, Cc00_g34460, Cc00_g34830, Cc00_g34940, Cc00_g35010, Cc00_g35460, Cc00_g35530, Cc00_g35580, Cc01_g00280, Cc01_g00310, Cc01_g00560, Cc01_g01210, Cc01_g01800, Cc01_g02310, Cc01_g03430, Cc01_g03910, Cc01_g04580, Cc01_g04960, Cc01_g04970, Cc01_g05180, Cc01_g05510, Cc01_g05740, Cc01_g06320,
Cc01_g07030, Cc01_g07130, Cc01_g07540, Cc01_g07830, Cc01_g08170, Cc01_g08390, Cc01_g08740, Cc01_g09360, Cc01_g09540, Cc01_g10140, Cc01_g10700, Cc01_g11440, Cc01_g12190, Cc01_g12230, Cc01_g12380, Cc01_g12650, Cc01_g12960, Cc01_g13070, Cc01_g13590, Cc01_g13670, Cc01_g14410, Cc01_g14910, Cc01_g15230, Cc01_g15240, Cc01_g15680,
Cc01_g16180, Cc01_g16310, Cc01_g16380, Cc01_g16980, Cc01_g17710, Cc01_g17770, Cc01_g17790, Cc01_g17890, Cc01_g17920, Cc01_g18010, Cc01_g18030, Cc01_g18160, Cc01_g18250, Cc01_g18280, Cc01_g18730, Cc01_g18910, Cc01_g19130, Cc01_g19350, Cc01_g19380, Cc01_g19500, Cc01_g19640, Cc01_g19970, Cc01_g20070, Cc01_g20170, Cc01_g20250,
Cc01_g20260, Cc01_g20930, Cc01_g21050, Cc01_g21290, Cc02_g00210, Cc02_g00480, Cc02_g01910, Cc02_g02410, Cc02_g02600, Cc02_g02820, Cc02_g02850, Cc02_g03230, Cc02_g04030, Cc02_g04110, Cc02_g04620, Cc02_g04640, Cc02_g04870, Cc02_g04980, Cc02_g05110, Cc02_g05480, Cc02_g05570, Cc02_g05930, Cc02_g06000, Cc02_g06100, Cc02_g06110,
Cc02_g06410, Cc02_g06470, Cc02_g06540, Cc02_g06550, Cc02_g06660, Cc02_g06750, Cc02_g06920, Cc02_g07050, Cc02_g07200, Cc02_g08000, Cc02_g08490, Cc02_g08660, Cc02_g08920, Cc02_g09030, Cc02_g09560, Cc02_g09570, Cc02_g09900, Cc02_g10170, Cc02_g10300, Cc02_g10430, Cc02_g10800, Cc02_g11070, Cc02_g11100, Cc02_g12200, Cc02_g12470,
Cc02_g12860, Cc02_g13430, Cc02_g13470, Cc02_g13510, Cc02_g13680, Cc02_g13700, Cc02_g13850, Cc02_g14130, Cc02_g15040, Cc02_g15450, Cc02_g15690, Cc02_g16710, Cc02_g16800, Cc02_g16860, Cc02_g17140, Cc02_g17630, Cc02_g18370, Cc02_g18380, Cc02_g18940, Cc02_g19060, Cc02_g19270, Cc02_g19460, Cc02_g19530, Cc02_g19620, Cc02_g20430,
Cc02_g20580, Cc02_g21060, Cc02_g21120, Cc02_g21500, Cc02_g21560, Cc02_g21750, Cc02_g22160, Cc02_g22410, Cc02_g23040, Cc02_g23100, Cc02_g23310, Cc02_g23380, Cc02_g23550, Cc02_g23720, Cc02_g23760, Cc02_g24930, Cc02_g26210, Cc02_g26380, Cc02_g26720, Cc02_g27050, Cc02_g27820, Cc02_g28470, Cc02_g29410, Cc02_g29870, Cc02_g30170,
Cc02_g30490, Cc02_g31040, Cc02_g31610, Cc02_g32930, Cc02_g33600, Cc02_g35180, Cc02_g35190, Cc02_g35260, Cc02_g35610, Cc02_g35650, Cc02_g36080, Cc02_g36200, Cc02_g37180, Cc02_g37240, Cc02_g37470, Cc02_g38210, Cc02_g38330, Cc02_g38400, Cc02_g38880, Cc02_g38940, Cc02_g39570, Cc03_g00120, Cc03_g00380, Cc03_g01470, Cc03_g01540,
Cc03_g01630, Cc03_g01880, Cc03_g02040, Cc03_g02740, Cc03_g04040, Cc03_g05610, Cc03_g06140, Cc03_g06170, Cc03_g06240, Cc03_g07250, Cc03_g07520, Cc03_g08100, Cc03_g08310, Cc03_g08570, Cc03_g09660, Cc03_g09670, Cc03_g09810, Cc03_g09880, Cc03_g09890, Cc03_g10470, Cc03_g10650, Cc03_g11340, Cc03_g11580, Cc03_g12020, Cc03_g12100,
Cc03_g12730, Cc03_g13000, Cc03_g14270, Cc03_g14780, Cc03_g15210, Cc04_g00470, Cc04_g00730, Cc04_g00760, Cc04_g00920, Cc04_g01080, Cc04_g01680, Cc04_g01990, Cc04_g02290, Cc04_g02360, Cc04_g02760, Cc04_g03140, Cc04_g03630, Cc04_g03820, Cc04_g03830, Cc04_g03910, Cc04_g03920, Cc04_g04100, Cc04_g04110, Cc04_g04270, Cc04_g04670,
Cc04_g04780, Cc04_g05100, Cc04_g05290, Cc04_g05650, Cc04_g05820, Cc04_g06060, Cc04_g06520, Cc04_g06710, Cc04_g06930, Cc04_g06940, Cc04_g07580, Cc04_g07710, Cc04_g07720, Cc04_g07840, Cc04_g07890, Cc04_g08130, Cc04_g09030, Cc04_g09200, Cc04_g09430, Cc04_g09440, Cc04_g10090, Cc04_g11010, Cc04_g11490, Cc04_g11830, Cc04_g12210,
Cc04_g13150, Cc04_g13290, Cc04_g13430, Cc04_g13480, Cc04_g13620, Cc04_g13690, Cc04_g13750, Cc04_g15010, Cc04_g15310, Cc04_g15320, Cc04_g15330, Cc04_g15380, Cc04_g15560, Cc04_g15920, Cc04_g15930, Cc04_g15960, Cc05_g00010, Cc05_g00050, Cc05_g00770, Cc05_g00800, Cc05_g00890, Cc05_g01990, Cc05_g02020, Cc05_g02060, Cc05_g02320,
Cc05_g02720, Cc05_g02840, Cc05_g06550, Cc05_g06620, Cc05_g06950, Cc05_g07430, Cc05_g07910, Cc05_g08200, Cc05_g08270, Cc05_g08440, Cc05_g09150, Cc05_g09420, Cc05_g09980, Cc05_g10250, Cc05_g10370, Cc05_g10950, Cc05_g11010, Cc05_g11020, Cc05_g11590, Cc05_g12090, Cc05_g12410, Cc05_g12510, Cc05_g12530, Cc05_g12600, Cc05_g12650,
Cc05_g12830, Cc05_g12840, Cc05_g13220, Cc05_g13300, Cc05_g13380, Cc05_g13560, Cc05_g14180, Cc05_g14320, Cc05_g14810, Cc05_g15060, Cc05_g15130, Cc05_g15230, Cc05_g15510, Cc05_g15890, Cc05_g16420, Cc05_g16470, Cc06_g00290, Cc06_g00390, Cc06_g00420, Cc06_g00920, Cc06_g00930, Cc06_g01440, Cc06_g01750, Cc06_g01860, Cc06_g01950,
Cc06_g02250, Cc06_g02730, Cc06_g02960, Cc06_g03040, Cc06_g03060, Cc06_g03110, Cc06_g03130, Cc06_g03160, Cc06_g03590, Cc06_g03720, Cc06_g03770, Cc06_g03810, Cc06_g03980, Cc06_g04110, Cc06_g04770, Cc06_g05030, Cc06_g05400, Cc06_g05420, Cc06_g05820, Cc06_g06130, Cc06_g06250, Cc06_g06320, Cc06_g06970, Cc06_g07170, Cc06_g07440,
Cc06_g07930, Cc06_g08390, Cc06_g08470, Cc06_g08680, Cc06_g08690, Cc06_g08960, Cc06_g09660, Cc06_g09930, Cc06_g10520, Cc06_g10700, Cc06_g11690, Cc06_g11720, Cc06_g11740, Cc06_g11840, Cc06_g12660, Cc06_g13690, Cc06_g13910, Cc06_g14650, Cc06_g14970, Cc06_g14980, Cc06_g15070, Cc06_g15090, Cc06_g16380, Cc06_g17300, Cc06_g17630,
Cc06_g17770, Cc06_g18320, Cc06_g18450, Cc06_g19050, Cc06_g19730, Cc06_g20280, Cc06_g21380, Cc06_g22260, Cc06_g23170, Cc06_g23400, Cc06_g23750, Cc07_g00020, Cc07_g00100, Cc07_g00310, Cc07_g00540, Cc07_g00670, Cc07_g01120, Cc07_g01200, Cc07_g01500, Cc07_g01830, Cc07_g02030, Cc07_g02270, Cc07_g02540, Cc07_g02730, Cc07_g03140,
Cc07_g03520, Cc07_g03980, Cc07_g04260, Cc07_g04630, Cc07_g05410, Cc07_g06000, Cc07_g06300, Cc07_g06900, Cc07_g07200, Cc07_g07330, Cc07_g07620, Cc07_g07830, Cc07_g07930, Cc07_g08480, Cc07_g08620, Cc07_g08680, Cc07_g09300, Cc07_g09680, Cc07_g10640, Cc07_g10840, Cc07_g10870, Cc07_g10900, Cc07_g11100, Cc07_g11120, Cc07_g11190,
Cc07_g11510, Cc07_g11910, Cc07_g12520, Cc07_g13130, Cc07_g14110, Cc07_g15230, Cc07_g15380, Cc07_g17280, Cc07_g17560, Cc07_g17800, Cc07_g17810, Cc07_g17980, Cc07_g18350, Cc07_g18600, Cc07_g19000, Cc07_g21090, Cc07_g21170, Cc08_g00880, Cc08_g01240, Cc08_g02180, Cc08_g02300, Cc08_g02350, Cc08_g02620, Cc08_g03010, Cc08_g03110,
Cc08_g03150, Cc08_g03330, Cc08_g04200, Cc08_g04400, Cc08_g05230, Cc08_g05640, Cc08_g05660, Cc08_g05770, Cc08_g05810, Cc08_g06220, Cc08_g06390, Cc08_g06420, Cc08_g06510, Cc08_g06620, Cc08_g06900, Cc08_g06950, Cc08_g07740, Cc08_g07970, Cc08_g07980, Cc08_g08300, Cc08_g09040, Cc08_g10070, Cc08_g10140, Cc08_g10180, Cc08_g10250,
Cc08_g10660, Cc08_g10810, Cc08_g11540, Cc08_g11670, Cc08_g12220, Cc08_g12660, Cc08_g13010, Cc08_g13020, Cc08_g13150, Cc08_g14180, Cc08_g14570, Cc08_g14880, Cc08_g15320, Cc08_g16300, Cc08_g16420, Cc08_g16900, Cc08_g16910, Cc09_g00110, Cc09_g00700, Cc09_g00820, Cc09_g01000, Cc09_g01030, Cc09_g02830, Cc09_g02880, Cc09_g04240,
Cc09_g05080, Cc09_g05530, Cc09_g06230, Cc09_g06890, Cc09_g07290, Cc09_g07370, Cc09_g08840, Cc09_g09090, Cc09_g09730, Cc09_g09880, Cc09_g10510, Cc09_g10630, Cc09_g10650, Cc09_g10790, Cc10_g00130, Cc10_g00240, Cc10_g00550, Cc10_g00570, Cc10_g00640, Cc10_g00710, Cc10_g01600, Cc10_g01640, Cc10_g02210, Cc10_g02380, Cc10_g02450,
Cc10_g02800, Cc10_g02850, Cc10_g03500, Cc10_g03770, Cc10_g04070, Cc10_g04220, Cc10_g04380, Cc10_g04690, Cc10_g04720, Cc10_g04810, Cc10_g05270, Cc10_g05680, Cc10_g06310, Cc10_g06390, Cc10_g06420, Cc10_g06640, Cc10_g07340, Cc10_g07470, Cc10_g07580, Cc10_g07930, Cc10_g08170, Cc10_g08240, Cc10_g08500, Cc10_g08540, Cc10_g08620,
Cc10_g09240, Cc10_g09290, Cc10_g09600, Cc10_g09690, Cc10_g10230, Cc10_g11150, Cc10_g11390, Cc10_g11470, Cc10_g11560, Cc10_g11740, Cc10_g12030, Cc10_g13010, Cc10_g14120, Cc10_g14410, Cc10_g14770, Cc10_g15010, Cc10_g15740, Cc10_g15750, Cc10_g16100, Cc11_g00430, Cc11_g00620, Cc11_g02180, Cc11_g02920, Cc11_g03220, Cc11_g03230,
Cc11_g03430, Cc11_g03560, Cc11_g04080, Cc11_g04350, Cc11_g05320, Cc11_g05350, Cc11_g06160, Cc11_g06180, Cc11_g06580, Cc11_g07340, Cc11_g07600, Cc11_g08030, Cc11_g08160, Cc11_g08210, Cc11_g08620, Cc11_g09170, Cc11_g09420, Cc11_g10790, Cc11_g11510, Cc11_g12930, Cc11_g13060, Cc11_g13070, Cc11_g13410, Cc11_g13640, Cc11_g13750,
Cc11_g14510, Cc11_g14600, Cc11_g14620, Cc11_g15090, Cc11_g15230, Cc11_g15300, Cc11_g15460, Cc11_g16460, Cc11_g16670, Cc11_g16700, Cc11_g16780, Cc11_g17000, Cc11_g17160, Cc11_g17290, Cc11_g17420
